# DNA replication - Aureimonas sp. SA4125
KEGG pathway auz03030
Organism: Aureimonas sp. SA4125 (Prokaryotes > Bacteria > Alphaproteobacteria > Aureimonas)
Genes are placed on KEGG's reference pathway by orthology. The organism may not use every step.
Class: Genetic Information Processing > Replication and repair

A complex network of interacting proteins and enzymes is required for DNA replication. Generally, DNA replication follows a multistep enzymatic pathway. At the DNA replication fork, a DNA helicase (DnaB or MCM complex) precedes the DNA synthetic machinery and unwinds the duplex parental DNA in cooperation with the SSB or RPA. On the leading strand, replication occurs continuously in a 5 to 3 direction, whereas on the lagging strand, DNA replication occurs discontinuously by synthesis and joining of short Okazaki fragments. In prokaryotes, the leading strand replication apparatus consists of a DNA polymerase (pol III core), a sliding clamp (beta), and a clamp loader (gamma delta complex). The DNA primase (DnaG) is needed to form RNA primers. Normally, during replication of the lagging-strand DNA template, an RNA primer is removed either by an RNase H or by the 5 to 3 exonuclease activity of DNA pol I, and the DNA ligase joins the Okazaki fragments. In eukaryotes, three DNA polymerases (alpha, delta, and epsilon) have been identified. DNA primase forms a permanent complex with DNA polymerase alpha. PCNA and RFC function as a clamp and a clamp loader. FEN 1 and RNase H1 remove the RNA from the Okazaki fragments and DNA ligase I joins the DNA.

Genes
  Sa4125_44000: DNA polymerase III subunit epsilon [K02342; EC 2.7.7.7]
  Sa4125_48250: DNA polymerase III subunit epsilon [K02342; EC 2.7.7.7]
  dnaE1 (Sa4125_20090): DNA-directed DNA polymerase [K02337; EC 2.7.7.7]
  dnaX (Sa4125_02170): DNA polymerase III subunit gamma/tau [K02343; EC 2.7.7.7]
  Sa4125_21680: DNA polymerase III subunit delta' [K02341; EC 2.7.7.7]
  holA (Sa4125_43840): DNA polymerase III subunit delta [K02340; EC 2.7.7.7]
  Sa4125_15930: DNA polymerase III subunit chi [K02339; EC 2.7.7.7]
  Sa4125_00020: DNA polymerase III subunit beta [K02338; EC 2.7.7.7]
  Sa4125_25490: DNA polymerase III subunit beta [K02338; EC 2.7.7.7]
  Sa4125_15720: replicative DNA helicase [K02314; EC 5.6.2.3]
  dnaG (Sa4125_33070): DNA primase [K02316; EC 2.7.7.101]
  Sa4125_22360: single-stranded DNA-binding protein [K03111]
  rnhA (Sa4125_06440): ribonuclease H [K03469; EC 3.1.26.4]
  rnhB (Sa4125_05920): ribonuclease HII [K03470; EC 3.1.26.4]
  Sa4125_44810: DNA polymerase I [K02335; EC 2.7.7.7]
  ligA (Sa4125_31180): DNA ligase [K01972; EC 6.5.1.2]
